Pyridoxine 5'-phosphate biosynthesis in Massilia oculi

Class: Cofactor biosynthesis. Proteins placed by automatic annotation (unreviewed entries).

Sub-pathway: pyridoxine 5'-phosphate from D-erythrose 4-phosphate
Step 3 of 5: phosphoserine transaminase (EC 2.6.1.52). Genes: serC (DIR46_06175, A0A2S2DFC7)
  O-phospho-L-serine + 2-oxoglutarate = 3-phosphooxypyruvate + L-glutamate [RHEA:14329]
  4-(phosphooxy)-L-threonine + 2-oxoglutarate = (R)-3-hydroxy-2-oxo-4-phosphooxybutanoate + L-glutamate [RHEA:16573]
Step 4 of 5: 4-hydroxythreonine-4-phosphate dehydrogenase (EC 1.1.1.262). Genes: pdxA (DIR46_15585, A0A2S2DJZ9)
  4-(phosphooxy)-L-threonine + NAD(+) = 3-amino-2-oxopropyl phosphate + CO2 + NADH [RHEA:32275]
Step 5 of 5: pyridoxine 5'-phosphate synthase (EC 2.6.99.2). Genes: pdxJ (DIR46_22685, A0A2S2DNK1)
  3-amino-2-oxopropyl phosphate + 1-deoxy-D-xylulose 5-phosphate = pyridoxine 5'-phosphate + phosphate + 2 H2O + H(+) [RHEA:15265]
